Organism: Paenalkalicoccus suaedae. Proteins placed by automatic annotation (unreviewed entries).

Member: glucuronate isomerase (EC 5.3.1.12). Genes: uxaC (FLK61_23365, A0A859FA24)
  D-glucuronate = D-fructuronate [RHEA:13049]
  aldehydo-D-galacturonate = keto-D-tagaturonate [RHEA:27702]
Member: mannonate dehydratase (EC 4.2.1.8). Genes: uxuA (FLK61_38410, A0A859FI48), uxuA (FLK61_40900, A0A859FJI2)
  D-mannonate = 2-dehydro-3-deoxy-D-gluconate + H2O [RHEA:20097]
Member: glucuronate isomerase (EC 5.3.1.12). Genes: uxaC (FLK61_38415, A0A859FHF2)
  aldehydo-D-galacturonate = keto-D-tagaturonate [RHEA:27702]
  D-glucuronate = D-fructuronate [RHEA:13049]

Pathway: pentose and glucuronate interconversion (carbohydrate metabolism) in Paenalkalicoccus suaedae.
